Organism: Streptosporangium canum. Proteins placed by automatic annotation (unreviewed entries).

Sub-pathway: 2-oxobutanoate from pyruvate
Step 1 of 3: (R)-citramalate synthase (EC 2.3.3.21). Genes: SAMN05216275_12639 (A0A1I3ZTM4)
  pyruvate + acetyl-CoA + H2O = (3R)-citramalate + CoA + H(+) [RHEA:19045]

Sub-pathway: L-isoleucine from 2-oxobutanoate
Step 1 of 4: acetolactate synthase (EC 2.2.1.6). Genes: SAMN05216275_12621 (A0A1I3ZT52), SAMN05216275_12622 (A0A1I3ZU20)
  2 pyruvate + H(+) = (2S)-2-acetolactate + CO2 [RHEA:25249]
Step 2 of 4: ketol-acid reductoisomerase (NADP(+)) (EC 1.1.1.86); ketol-acid reductoisomerase [NAD(P)(+)] (EC 1.1.1.383). Genes: ilvC (SAMN05216275_12623, A0A1I3ZST4)
  (2R)-2,3-dihydroxy-3-methylbutanoate + NADP(+) = (2S)-2-acetolactate + NADPH + H(+) [RHEA:22068]
  (2R,3R)-2,3-dihydroxy-3-methylpentanoate + NADP(+) = (S)-2-ethyl-2-hydroxy-3-oxobutanoate + NADPH + H(+) [RHEA:13493]
Step 3 of 4: dihydroxy-acid dehydratase (EC 4.2.1.9). Genes: ilvD (SAMN05216275_11733, A0A1I3WN27)
  (2R)-2,3-dihydroxy-3-methylbutanoate = 3-methyl-2-oxobutanoate + H2O [RHEA:24809]
  (2R,3R)-2,3-dihydroxy-3-methylpentanoate = (S)-3-methyl-2-oxopentanoate + H2O [RHEA:27694]
Step 4 of 4: branched-chain-amino-acid transaminase (EC 2.6.1.42). Genes: SAMN05216275_12637 (A0A1I3ZTR8)
  L-valine + 2-oxoglutarate = 3-methyl-2-oxobutanoate + L-glutamate [RHEA:24813]
  L-leucine + 2-oxoglutarate = 4-methyl-2-oxopentanoate + L-glutamate [RHEA:18321]
  L-isoleucine + 2-oxoglutarate = (S)-3-methyl-2-oxopentanoate + L-glutamate [RHEA:24801]

Pathway: L-isoleucine biosynthesis (amino-acid biosynthesis) in Streptosporangium canum.
